LPS lipid A biosynthesis in Paenibacillus apii

Class: Bacterial outer membrane biogenesis. Proteins placed by automatic annotation (unreviewed entries).

Member: glucosamine-1-phosphate N-acetyltransferase (EC 2.3.1.157); UDP-N-acetylglucosamine diphosphorylase (EC 2.7.7.23). Genes: glmU (G5B47_24000, A0A6M1PTY3)
  alpha-D-glucosamine 1-phosphate + acetyl-CoA = N-acetyl-alpha-D-glucosamine 1-phosphate + CoA + H(+) [RHEA:13725]
  N-acetyl-alpha-D-glucosamine 1-phosphate + UTP + H(+) = UDP-N-acetyl-alpha-D-glucosamine + diphosphate [RHEA:13509]
